# Shigella sonnei CIP_106347

Carbohydrate-active enzymes of this genome, by CAZy family (locus or protein name [GenBank protein]).
Taxonomy ID: 624
Lineage: cellular organisms; Bacteria; Pseudomonadati; Pseudomonadota; Gammaproteobacteria; Enterobacterales; Enterobacteriaceae; Shigella
Glycoside Hydrolases (GH) in 36 proteins; GlycosylTransferases (GT) in 36 proteins; Carbohydrate Esterases (CE) in 3 proteins; Carbohydrate-Binding Modules (CBM) in 7 proteins

GH1 (2): OHN14_04150 (AscB) [UYT51968.1]; OHN14_03195 (BglA) [UYT51809.1]
GH2 (2): OHN14_17890 (LacZ) [UYT50265.1]; OHN14_11320 (UidA) [UYT53083.1]
GH3 (2): OHN14_13580 (NagZ) [UYT49546.1]; OHN14_07710 (BglX) [UYT52545.1]
GH4 (2): OHN14_20795 (MelA) [UYT50730.1]; OHN14_11950 (CelF) [UYT53190.1]
GH8 (1): OHN14_23140 (BcsZ) [UYT53464.1]
GH13 (2): OHN14_20135 (TreC) [UYT50623.1]; OHN14_08800 (AmyA) [UYT52715.1]
GH23 (5): OHN14_19480 (SltY) [UYT50522.1]; OHN14_02185 (MltC) [UYT51649.1]; OHN14_05305 (MltF) [UYT52132.1]; OHN14_13245 (EmtA) [UYT49488.1]; OHN14_25060 (IpgF) [UYT53508.1]
GH23+CBM50+CBM50 (1): OHN14_18260 (MltD) [UYT50321.1]
GH24 (3): OHN14_04545 (RrrD) [UYT52029.1]; OHN14_06395 [UYT52319.1]; OHN14_15660 [UYT49896.1]
GH25 (1): OHN14_07915 [UYT52573.1]
GH31 (1): OHN14_15280 [UYT49834.1]
GH32 (1): OHN14_06270 (CscA) [UYT52298.1]
GH37 (1): OHN14_00445 [UYT51362.1]
GH63 (1): OHN14_02805 (YgjK) [UYT51746.1]
GH65 (1): OHN14_09730 (YcjT) [UYT52855.1]
GH73 (1): OHN14_13705 (FlgJ) [UYT49570.1]
GH77 (1): OHN14_00545 (MalQ) [UYT51376.1]
GH102 (1): OHN14_03635 (MltA) [UYT51878.1]
GH103 (1): OHN14_04225 (MltB) [UYT51981.1]
GH186 (2): OHN14_13905 (MdoG) [UYT53391.1]; OHN14_10305 (OpgD) [UYT52934.1]
GHnc (1): OHN14_13630 (YceG) [UYT49555.1]
GT2 (7): OHN14_23595 [UYT51177.1]; OHN14_13900 (MdoH) [UYT49605.1]; OHN14_08130 (WcaA) [UYT52609.1]; OHN14_08150 (WcaE) [UYT52613.1]; OHN14_23560 [UYT51170.1]; OHN14_07045 (ArnC) [UYT52435.1]; OHN14_24430 [UYT53583.1]
GT4 (3): OHN14_23625 [UYT51183.1]; OHN14_08175 (WcaI) [UYT52617.1]; OHN14_25445 (CapU) [UYT53551.1]
GT5 (1): OHN14_24205 (GlgA) [UYT51279.1]
GT8 (3): OHN14_23615 (WaaO) [UYT51181.1]; OHN14_23600 [UYT51178.1]; OHN14_23610 [UYT51180.1]
GT9 (4): OHN14_23580 (RfaF) [UYT51174.1]; OHN14_23585 (RfaC) [UYT51175.1]; OHN14_23630 (RfaQ) [UYT51184.1]; OHN14_08505 [UYT52669.1]
GT19 (1): OHN14_18415 (LpxB) [UYT50344.1]
GT20 (1): OHN14_13055 (OtsA) [UYT49458.1]
GT26 (1): OHN14_22540 (RffM) [UYT51008.1]
GT28 (1): OHN14_18925 (MurG) [UYT50429.1]
GT30 (1): OHN14_23635 (WaaA) [UYT51185.1]
GT35 (2): OHN14_24210 (GlgP) [UYT51280.1]; OHN14_00540 (MalP) [UYT51375.1]
GT51 (4): OHN14_01535 (MtgA) [UYT51546.1]; OHN14_00655 (MrcA) [UYT51395.1]; OHN14_18595 (MrcB) [UYT50375.1]; OHN14_05510 (PbpC) [UYT52169.1]
GT56 (1): OHN14_22550 (RffT) [UYT51010.1]
GT83 (1): OHN14_07030 (ArnT) [UYT52432.1]
GT119 (2): OHN14_16435 (MrdB) [UYT50016.1]; OHN14_18930 (FtsW) [UYT50430.1]
GT120 (1): OHN14_22545 (WzyE) [UYT51009.1]
GT121 (1): OHN14_23590 [UYT51176.1]
GTnc (1): OHN14_08140 (WcaC) [UYT52611.1]
CE8 (1): OHN14_15585 [UYT49886.1]
CE9 (1): OHN14_16235 (NagA) [UYT49985.1]
CE11 (1): OHN14_18895 (LpxC) [UYT50423.1]
CBM34+GH13 (1): OHN14_17495 (MalZ) [UYT50197.1]
CBM48+GH13 (2): OHN14_24190 (GlgB) [UYT51276.1]; OHN14_24195 (GlgX) [UYT51277.1]
CBM50 (3): OHN14_04405 (KbP) [UYT52011.1]; OHN14_03395 (ActS) [UYT51844.1]; OHN14_12675 (MepM) [UYT49402.1]